Type VII secretion system in Dermabacter vaginalis AD1-86

Genome GCF_001678905.1 (Actinomycetota); 1 of 11 orthologous groups present.

- EccC, Type VII secretion system protein EccC (COG6062): DAD186_RS00505 (WP_082991000.1, 1363 aa)
Not found in this genome: EccA (COG1223), EccB (COG6049), EccE (COG6050), EspE (COG6052), EspF (COG6053), EspG (COG6054), EspH (COG6055), EspJ (COG6056), EspK (COG6057), EssA (COG6051)
